N(7)-methylguanine-tRNA biosynthesis in Vigna radiata var. radiata

Class: tRNA modification. Proteins placed by automatic annotation (unreviewed entries).

Member: tRNA (guanine(46)-N(7))-methyltransferase (EC 2.1.1.33). Genes: LOC106761208 (A0A1S3U2I6)
  guanosine(46) in tRNA + S-adenosyl-L-methionine = N(7)-methylguanosine(46) in tRNA + S-adenosyl-L-homocysteine [RHEA:42708]
Other members. Genes: LOC106757158 (A0A1S3TN99)
